One subsystem of AGORA2 Facklamia hominis ACS 120 V Sch10, a genome-scale metabolic model of Facklamia hominis ACS 120 V Sch10, version 2.01: 14 reactions and 12 genes.

- 5 Methyltetrahydropteroyltri L glutamate + S-Adenosyl-L-homocysteine + H+ <-> S-Adenosyl-L-methionine + Tetrahydropteroyltri L glutamate in the cytosol. Methyltransferase (EC 2.1.1.-), encoded by HMPREF9260_RS01310.
- S-Adenosyl-L-homocysteine + H2O <-> Adenine + S-Ribosyl-L-homocysteine in the cytosol. S-adenosylhomocysteine nucleosidase reversible (EC 3.2.2.9), encoded by (HMPREF9260_RS00520 and HMPREF9260_RS00520) or HMPREF9260_RS00520 or HMPREF9260_RS00520.
- S-Ribosyl-L-homocysteine -> 4,5-dihydroxy-2,3-pentanedione + L-homocysteine in the cytosol. S-ribosylhomocysteine cleavage enzyme (EC 4.4.1.21), encoded by HMPREF9260_RS04485.
- 5-Methyltetrahydrofolate + L-homocysteine <-> H+ + L-methionine + 5,6,7,8-Tetrahydrofolate in the cytosol. 5-MethyltetrahydrofolateL-homocysteine S-methyltransferase (EC 2.1.1.13), encoded by HMPREF9260_RS03540.
- ATP + H2O + L-methionine -> S-Adenosyl-L-methionine + phosphate + Diphosphate in the cytosol. Methionine Adenosyltransferase (EC 2.5.1.6), encoded by HMPREF9260_RS00090.
- L-Methionine Sulfoxide + Reduced thioredoxin <-> H2O + L-methionine + Oxidized thioredoxin in the cytosol. L-methionine-S-oxide reductase, reversible (EC 1.8.4.13, 1.8.4.14), encoded by HMPREF9260_RS06355.
- O-Acetyl-L-serine + Reduced thioredoxin + thiosulfate(2-) <-> Acetate + L-cysteine + H+ + Sulfite + Oxidized thioredoxin in the cytosol. cysteine synthase (Thiosulfate) (EC 2.5.1.47), encoded by HMPREF9260_RS06030 or HMPREF9260_RS06215.
- L-cysteine + H2O -> Hydrogen sulfide + Ammonium + Pyruvate in the cytosol. Cysteine Desulfhydrase (EC 4.4.1.1), encoded by HMPREF9260_RS06210.
- O-Acetyl-L-serine + Hydrogen sulfide -> Acetate + L-cysteine + H+ in the cytosol. cysteine synthase (EC 2.5.1.47), encoded by HMPREF9260_RS06215 or HMPREF9260_RS06030.
- 5 Methyltetrahydropteroyltri L glutamate + L-homocysteine -> L-methionine + Tetrahydropteroyltri L glutamate in the cytosol. 5 methyltetrahydropteroyltriglutamate homocysteine S methyltransferase (EC 2.1.1.14), encoded by HMPREF9260_RS01310.
- L-cystathionine + H2O -> 2-Oxobutanoate + L-cysteine + Ammonium in the cytosol. Cystathionine G-Lyase (EC 4.4.1.1), encoded by HMPREF9260_RS06210.
- Phosphoadenosine phosphosulfate + Reduced thioredoxin -> 2 H+ + adenosine 3,5-bismonophosphate(4-) + Sulfite + Oxidized thioredoxin in the cytosol. RE3009C, encoded by HMPREF9260_RS02970.
- Acetyl-CoA + L-serine -> O-Acetyl-L-serine + CoA in the cytosol. Serine acetyltransferase (EC 2.3.1.30), encoded by HMPREF9260_RS06000.
- L-serine -> Ammonium + Pyruvate in the cytosol. L-Serine Ammonia-Lyase Ec:4.3.1.17, encoded by HMPREF9260_RS04955.

Genes: HMPREF9260_RS01310, HMPREF9260_RS00520, HMPREF9260_RS06210, HMPREF9260_RS06215, HMPREF9260_RS06030, HMPREF9260_RS00090, HMPREF9260_RS06355, HMPREF9260_RS03540, HMPREF9260_RS02970, HMPREF9260_RS04485, HMPREF9260_RS06000, HMPREF9260_RS04955

Subsystem: Methionine and cysteine metabolism